Organism: Triticum aestivum
Source: MapMan bin assignment (PLAZA 5.0)

Genes assigned to this bin (3):
- LOC123129128 (sucrose transport protein SUT4)
- LOC123140033 (sucrose transport protein SUT4)
- LOC123146291 (sucrose transport protein SUT4)

MapMan bin: Carbohydrate metabolism > sucrose metabolism > translocation > sucrose transporter
Identifier: 3.1.3.1
Parent bin: Carbohydrate metabolism > sucrose metabolism > translocation
